L-leucine biosynthesis in Arachidicoccus ginsenosidivorans

Class: Amino-acid biosynthesis. Proteins placed by automatic annotation (unreviewed entries).

Sub-pathway: L-leucine from 3-methyl-2-oxobutanoate
Step 2 of 4: 3-isopropylmalate dehydratase (EC 4.2.1.33). Genes: leuD (FSB73_17410, A0A5B8VNK5), leuC (FSB73_17405, A0A5B8VR50)
  (2R,3S)-3-isopropylmalate = (2S)-2-isopropylmalate [RHEA:32287]
Step 3 of 4: 3-isopropylmalate dehydrogenase (EC 1.1.1.85). Genes: leuB (FSB73_17425, A0A5B8VNT3)
  (2R,3S)-3-isopropylmalate + NAD(+) = 4-methyl-2-oxopentanoate + CO2 + NADH [RHEA:32271]
Step 4 of 4: branched-chain-amino-acid transaminase (EC 2.6.1.42). Genes: FSB73_15865 (A0A5B8VMZ8)
  L-isoleucine + 2-oxoglutarate = (S)-3-methyl-2-oxopentanoate + L-glutamate [RHEA:24801]
  L-valine + 2-oxoglutarate = 3-methyl-2-oxobutanoate + L-glutamate [RHEA:24813]
  L-leucine + 2-oxoglutarate = 4-methyl-2-oxopentanoate + L-glutamate [RHEA:18321]
